LPS core biosynthesis in Raineya orbicola

Class: Bacterial outer membrane biogenesis. Proteins placed by automatic annotation (unreviewed entries).

Member: lipid IVA 3-deoxy-D-manno-octulosonic acid transferase (EC 2.4.99.12). Genes: Rain11_1487 (A0A2N3IF36)
  lipid IVA (E. coli) + CMP-3-deoxy-beta-D-manno-octulosonate = alpha-Kdo-(2->6)-lipid IVA (E. coli) + CMP + H(+) [RHEA:28066]
